# Bacterial secretion system - Cutibacterium avidum
KEGG pathway pra03070
Organism: Cutibacterium avidum (Prokaryotes > Bacteria > Actinomycetota > Cutibacterium)
Derived from the reference map by orthology, which does not show that the pathway is active here.
Class: Environmental Information Processing > Membrane transport

Genes
PALO_05160: preprotein translocase subunit SecD [K03072]
secF (PALO_05155): preprotein translocase subunit SecF [K03074]
PALO_01565: preprotein translocase subunit SecE [K03073]
secG (PALO_06800): preprotein translocase subunit SecG [K03075]
secY (PALO_01825): preprotein translocase subunit SecY [K03076]
PALO_05165: translocase subunit [K03210]
PALO_10550: inner membrane protein translocase component YidC [K03217]
PALO_04420: protein translocase subunit SecA [K03070; EC 7.4.2.8]
PALO_03870: signal recognition particle-docking protein FtsY [K03110]
PALO_03880: signal recognition particle protein [K03106; EC 3.6.5.4]
PALO_04175: hypothetical protein [K03116]
PALO_07595: sec-independent translocase [K03117]
PALO_04180: twin arginine-targeting protein translocase TatC [K03118]
PALO_02940: hypothetical protein [K03205; EC 7.4.2.8]
